MapMan bin: Chromatin organisation > post-translational histone modification > histone acetylation > NuA4 histone acetyltransferase complex > module shared with NuA4/SWR1 complexes > recruitment factor component SWC4
Species: Saccharum spontaneum
Database: MapMan bin assignment (PLAZA 5.0)
Identifier: 12.3.1.1.5.3
Parent bin: Chromatin organisation > post-translational histone modification > histone acetylation > NuA4 histone acetyltransferase complex > module shared with NuA4/SWR1 complexes

Genes assigned to this bin (4):
- Sspon.04G0015530-3C
- Sspon.04G0015530-1A
- Sspon.04G0015530-4D
- Sspon.04G0015530-2B
